# Glycerolipid metabolism - Nocardioides dokdonensis
KEGG pathway ndk00561
Organism: Nocardioides dokdonensis (Prokaryotes > Bacteria > Actinomycetota > Nocardioides)
The steps and any description are KEGG's general ones. This genome's genes are matched to them by orthology.
Class: Metabolism > Lipid metabolism

Acylglycerol degradation (module M00098, partly present):
Step 1: Triacylglycerol => 1,2-Diacyl-sn-glycerol. Triacylglycerol + H2O <=> 1,2-Diacyl-sn-glycerol + Fatty acid (R02250, EC 3.1.1.3). Catalysed by triacylglycerol lipase: estB (I601_1793), I601_2059.
Step 2: 1,2-Diacyl-sn-glycerol => 1-Acylglycerol. 1,2-Diacyl-sn-glycerol + H2O <=> 1-Acylglycerol + Fatty acid (R02687, EC 3.1.1.3). Catalysed by triacylglycerol lipase: estB, I601_2059.
Step 3: 1-Acylglycerol => Glycerol. Reaction R01351. No gene is listed for this step.

Further reactions:
  1-Acyl-sn-glycerol 3-phosphate => Phosphatidate. Phosphatidate + CoA <=> 1-Acyl-sn-glycerol 3-phosphate + Acyl-CoA (R02241, EC 2.3.1.51). Catalysed by 1-acyl-sn-glycerol-3-phosphate acyltransferase: plsC_1 (I601_0071), plsC_4 (I601_2685), plsC_5 (I601_3095), I601_3705.
  1,2-Diacyl-sn-glycerol => Triacylglycerol. Triacylglycerol + CoA <=> 1,2-Diacyl-sn-glycerol + Acyl-CoA (R02251, EC 2.3.1.20). Catalysed by wax synthase / diacylglycerol O-acyltransferase: I601_3488, tgs2 (I601_0404), I601_2193, I601_2108.
  sn-Glycerol 3-phosphate => Glycerol. sn-Glycerol 3-phosphate + H2O <=> Glycerol + Orthophosphate (R00841, EC 3.1.3.21). Catalysed by glycerol-1-phosphatase: yutF (I601_3072).
  Glycerol => sn-Glycerol 3-phosphate. ATP + Glycerol <=> ADP + sn-Glycerol 3-phosphate (R00847, EC 2.7.1.30). Catalysed by glycerol kinase: glpK_1 (I601_2552), glpK_2 (I601_2690).
  1,2-Diacyl-sn-glycerol => Phosphatidate. ATP + 1,2-Diacyl-sn-glycerol <=> ADP + Phosphatidate (R02240, EC 2.7.1.107). Catalysed by diacylglycerol kinase (ATP): ytlR (I601_0924), dagK_1 (I601_1147).
  D-Glyceraldehyde <=> D-Glycerate. D-Glyceraldehyde + NAD+ + H2O <=> D-Glycerate + NADH + H+ (R01752, EC 1.2.1.3). Catalysed by aldehyde dehydrogenase (NAD+): ald_1 (I601_0647), geoB (I601_0325), aldA (I601_0232), I601_0648.
  D-Glycerate => 2-Phospho-D-glycerate. D-Glycerate + ATP <=> 2-Phospho-D-glycerate + ADP (R08572, EC 2.7.1.165). Catalysed by glycerate 2-kinase: garK (I601_2642).
